Organism: Coffea canephora
Source: MapMan bin assignment (PLAZA 5.0)

Genes assigned to this bin (2):
- Cc06_g07820
- Cc08_g07560

MapMan bin: Protein homeostasis > ubiquitin-proteasome system > ubiquitin-fold protein deconjugation > ubiquitin deconjugation > UBP deubiquitinase activities > deubiquitinase (UBP22)
Identifier: 19.2.3.1.1.7
Parent bin: Protein homeostasis > ubiquitin-proteasome system > ubiquitin-fold protein deconjugation > ubiquitin deconjugation > UBP deubiquitinase activities
